Insulin signaling
Canis familiaris pathway, WikiPathways WP481
This pathway was inferred from Homo sapiens pathway WP481.gpml (WP481_r142104) with a 97.0% conversion rate.
Classified as: insulin signaling pathway

Insulin signaling influences energy metabolism as well as growth. The presence of insulin signals the fed state, and this signal is passed via the AKT branch, which leads to the uptake of glucose from the blood. Other branches of the signal cascade lead to cell growth and differentiation.

Proteins on this pathway have targeted assays available via the CPTAC Assay Portal

How the pathway is wired (the order is not curated; it follows the arrows of the diagram):
1. IGF1R -> Insulin receptor substrates (SHC3, IRS1, IRS2, SHC1, IRS4, SHC2, GAB1)
2. Insulin receptor substrates (SHC3, IRS1, IRS2, SHC1, IRS4, SHC2, GAB1) -> Ras-MAPK signaling (RAC1, GRB2, SOS1, RAC2, RRAD, GRB14, SOS2, RAF1, HRAS, GRB10)
3. Insulin receptor substrates (SHC3, IRS1, IRS2, SHC1, IRS4, SHC2, GAB1) -> IRS1:PIK3CA complex
4. Ras-MAPK signaling (RAC1, GRB2, SOS1, RAC2, RRAD, GRB14, SOS2, RAF1, HRAS, GRB10) -> MEK/MAP kinases (MINK1, MAP4K4, MAP3K2, MAPK12, MAP3K5, MAPK10, MAP3K3, MAP4K1 (LOC119876011), MAPK3, MAP2K7, MAPK13, MAP3K1, MAP4K3, MAP2K6, MAP3K8, MAP3K12, MAP2K4, MAPK7, MAPK14, MAP3K11, MAP3K7, MAPK11, MAPK9, MAPK6, MAP3K13, MAP2K3, MAPK4, MAP4K2, MAP2K5, MAP3K10, MAPK1, MAP2K1, MAP3K6, MAP3K4, MAP3K9, MAP4K5, MAP2K2, MAPK8, MAP3K14)
5. MEK/MAP kinases (MINK1, MAP4K4, MAP3K2, MAPK12, MAP3K5, MAPK10, MAP3K3, MAP4K1 (LOC119876011), MAPK3, MAP2K7, MAPK13, MAP3K1, MAP4K3, MAP2K6, MAP3K8, MAP3K12, MAP2K4, MAPK7, MAPK14, MAP3K11, MAP3K7, MAPK11, MAPK9, MAPK6, MAP3K13, MAP2K3, MAPK4, MAP4K2, MAP2K5, MAP3K10, MAPK1, MAP2K1, MAP3K6, MAP3K4, MAP3K9, MAP4K5, MAP2K2, MAPK8, MAP3K14) -> Cell growth differentiation
6. MEK/MAP kinases (MINK1, MAP4K4, MAP3K2, MAPK12, MAP3K5, MAPK10, MAP3K3, MAP4K1 (LOC119876011), MAPK3, MAP2K7, MAPK13, MAP3K1, MAP4K3, MAP2K6, MAP3K8, MAP3K12, MAP2K4, MAPK7, MAPK14, MAP3K11, MAP3K7, MAPK11, MAPK9, MAPK6, MAP3K13, MAP2K3, MAPK4, MAP4K2, MAP2K5, MAP3K10, MAPK1, MAP2K1, MAP3K6, MAP3K4, MAP3K9, MAP4K5, MAP2K2, MAPK8, MAP3K14) -> p90 Rsk kinases (RPS6KA4, RPS6KA3, RPS6KA6, RPS6KA5, RPS6KA1, RPS6KA2)
7. IRS1:PIK3CA complex -> PDK/Akt signaling (GSK3B, AKT2, AKT1, SGK3, SGK1, GSK3A, PDPK1, SGK2)
8. PDK/Akt signaling (GSK3B, AKT2, AKT1, SGK3, SGK1, GSK3A, PDPK1, SGK2) -| Tor signaling (TSC2, TSC1)
9. PDK/Akt signaling (GSK3B, AKT2, AKT1, SGK3, SGK1, GSK3A, PDPK1, SGK2) -> Vesicular trafficking (STXBP2, CYTH3, KIF5B, EHD2, ARF6, RAB4A, CAP1, STXBP1, CRK, STXBP4, TBC1D4, SH2B2, EHD1, ARHGAP33, STX4, SNAP25, RHOQ, SNAP23, CBLB, STXBP3, CBL, FLOT2, CBLC, MYO1C, RHOJ, SORBS1, ARF1, RAPGEF1, VAMP2, FLOT1, KIF3A)
10. PDK/Akt signaling (GSK3B, AKT2, AKT1, SGK3, SGK1, GSK3A, PDPK1, SGK2) -> Transcriptional regulators & immediate early genes (SRF, ELK1, FOXO1, FOS, JUN, FOXO3, EGR1)
11. Tor signaling (TSC2, TSC1) -| RHEB
12. RHEB -> MTOR
13. MTOR -| Insulin receptor substrates (SHC3, IRS1, IRS2, SHC1, IRS4, SHC2, GAB1)
14. MTOR -> p70 S6 kinases (RPS6KB2, RPS6KB1)
15. MTOR -> Translation regulation (EIF4EBP1, EIF4E (LOC119866572))
16. Vesicular trafficking (STXBP2, CYTH3, KIF5B, EHD2, ARF6, RAB4A, CAP1, STXBP1, CRK, STXBP4, TBC1D4, SH2B2, EHD1, ARHGAP33, STX4, SNAP25, RHOQ, SNAP23, CBLB, STXBP3, CBL, FLOT2, CBLC, MYO1C, RHOJ, SORBS1, ARF1, RAPGEF1, VAMP2, FLOT1, KIF3A) -> SLC2A4
17. PI 3-kinase isoforms (PIK3CD, PIK3C3, PIK3R3 (LOC100856339), PIK3R1, PIK3C2G, PIK3R2, PIK3CG, PIK3CB, PIK3R4, PIK3C2A, PIK3CA) -> IRS1:PIK3CA complex
18. PTP -> INSR
19. INSR -> Insulin receptor substrates (SHC3, IRS1, IRS2, SHC1, IRS4, SHC2, GAB1)

Also drawn, without a connecting line: Metabolic regulation (GYG1, PFKM, GYS1, PFKL, GYS2, PPP1R3A, LIPE); Modulators of insulin action (PTPRF (LOC119881742), IKBKB, SOCS3, PRKCH, PRKCD, PTEN, TRIB3, XBP1, PRKCB, ENPP1, PRKCZ, PRKCQ, PRKAA2, PTPN1, MAPK8, INPPL1, INPP4A, PTPN11, SOCS1, PRKCI, PRKAA1, PRKCA); SLC2A1

Members (159): STXBP2, PIK3CD, PIK3C3, CYTH3, LOC119881742, RAC1, GSK3B, MINK1, GRB2, SHC3, IRS1, SLC2A1, RPS6KA4, IKBKB, MAP4K4, SOCS3, PRKCH, KIF5B, EHD2, ARF6, GYG1, AKT2, SRF, MAP3K2, RAB4A, PRKCD, AKT1, CAP1, RHEB, PFKM, STXBP1, LOC100856339, MAPK12, PIK3R1, MAP3K5, IRS2, PIK3C2G, PIK3R2, MAPK10, MAP3K3, LOC119876011, MAPK3, RPS6KA3, PTEN, ELK1, SHC1, CRK, TRIB3, STXBP4, RPS6KA6, INSR, XBP1, FOXO1, EIF4EBP1, TBC1D4, PRKCB, MAP2K7, RPS6KB2, SOS1, RAC2, FOS, PIK3CG, RRAD, PIK3CA, IRS4, SGK3, SH2B2, MAPK13, GYS1, TSC2, PIK3CB, EHD1, MAP3K1, MAP4K3, ENPP1, MAP2K6, ARHGAP33, SLC2A4, MAP3K8, PFKL, TSC1, MAP3K12, RPS6KA5, STX4, IGF1R, PRKCZ, SNAP25, MAP2K4, GRB14, PRKCQ, RPS6KA1, MAPK7, RPS6KA2, MAPK14, RPS6KB1, RHOQ, MAP3K11, PRKAA2, SNAP23, PTPN1, MAPK8, INPPL1, CBLB, MAP3K7, STXBP3, INPP4A, SGK1, CBL, PIK3R4, MAPK11, MAPK9, PTPN11, GYS2, JUN, SOCS1, MAPK6, LOC119866572, SHC2, FLOT2, CBLC, MYO1C, GAB1, RHOJ, GSK3A, PRKCI, PRKAA1, SORBS1, SOS2, MAP3K13, PPP1R3A, RAF1, ARF1, MTOR, PRKCA, LIPE, MAP2K3, MAPK4, MAP4K2, PDPK1, HRAS, RAPGEF1, FOXO3, MAP2K5, GRB10, EGR1, MAP3K10, VAMP2, PIK3C2A, MAPK1, FLOT1, MAP2K1, MAP3K6, SGK2, MAP3K4, MAP3K9, KIF3A, MAP4K5, MAP2K2, MAP3K14

Diagram labels: Glucose transport
Literature for components:
- PTP: PMID 11282018
References:
- Saltiel AR et al. (2001) Insulin signalling and the regulation of glucose and lipid metabolism. Nature. PMID 11742412
- Bevan P (2001) Insulin signalling. J Cell Sci. PMID 11282018
- Quon MJ et al. (1991) A mathematical model and computer simulation study of insulin sensitive glucose transporter regulation. J Theor Biol. PMID 1890850